# External stimuli response > pathogen > effector-triggered immunity (ETI) network > TNL-mediated effector-triggered immunity > regulatory protein (NRG)

Organism: Solanum lycopersicum
Source: MapMan bin assignment (PLAZA 5.0)

Genes assigned to this bin (1):
- LOC101251733 (probable disease resistance protein At5g66900)

Identifier: 26.9.2.1.3
Parent bin: External stimuli response > pathogen > effector-triggered immunity (ETI) network > TNL-mediated effector-triggered immunity
